A KEGG organism pathway
Organism: Levilactobacillus acidifarinae DSM 19394
Genes are placed on KEGG's reference pathway by orthology. The organism may not use every step.
Only part of this genome's gene assignments is listed here.

Reactions:
* (2S,4S)-4-Hydroxy-2,3,4,5-tetrahydrodipicolinate => 2,3,4,5-Tetrahydrodipicolinate. 2,3,4,5-Tetrahydrodipicolinate + NAD+ + H2O <=> (2S,4S)-4-Hydroxy-2,3,4,5-tetrahydrodipicolinate + NADH + H+ (R04198, EC 1.17.1.8). Catalysed by 4-hydroxy-tetrahydrodipicolinate reductase: dapB (JCM15949_05880).
* (2S,4S)-4-Hydroxy-2,3,4,5-tetrahydrodipicolinate => 2,3,4,5-Tetrahydrodipicolinate. 2,3,4,5-Tetrahydrodipicolinate + NADP+ + H2O <=> (2S,4S)-4-Hydroxy-2,3,4,5-tetrahydrodipicolinate + NADPH + H+ (R04199, EC 1.17.1.8). Catalysed by 4-hydroxy-tetrahydrodipicolinate reductase: dapB.

The pathway described above: Monobactam biosynthesis - Levilactobacillus acidifarinae DSM 19394
KEGG pathway lacd00261
Class: Metabolism > Biosynthesis of other secondary metabolites

Monobactams are beta-lactam antibiotics containing a monocyclic beta-lactam nucleus, which is structurally different from penicillin and cephalosporin core structures with another fused ring. This diagram shows biosynthesis of nocardicin A, a naturally occurring monobactam, via the pentapeptide formed by condensation of L-4-hydroxyphenylglycine (L-pHPG), L-arginine and L-serine. Other naturally occurring monobactams are also shown but the biosynthetic pathway is not yet fully characterized. Sulfazecin and other 3-aminomonobactamic acid derivatives are derived from serine or threonine, and tabtoxinine-beta-lactam is a phytotoxin. Aztreonam, a synthetic monobactam originally isolated as SQ 26,180 from Chromobacterium violaceum, is the first clinically used monobactam.
